Organism: Homo sapiens

Components:
- IPO8 (Importin-8, UniProt O15397)
- CD40 (Tumor necrosis factor receptor superfamily member 5, UniProt P25942)
- CIP2A (Protein CIP2A, UniProt Q8TCG1)
- SAAL1 (Protein SAAL1, UniProt Q96ER3)
- IPO11 (Importin-11, UniProt Q9UI26)
- C3orf18 (Uncharacterized protein C3orf18, UniProt Q9UK00)

hu.MAP: huMAP3_06130.1
Evidence: machine learning method evidence used in automatic assertion (ECO:0008004)

Complex: Predicted complex C3orf18-CD40-CIP2A-IPO11 and others
Complex Portal accession: CPX-19492